Organism: Halorubrum cibi. Proteins placed by automatic annotation (unreviewed entries).

Sub-pathway: UDP-N-acetyl-alpha-D-glucosamine from N-acetyl-alpha-D-glucosamine 1-phosphate
Step 1 of 1: UDP-N-acetylglucosamine diphosphorylase (EC 2.7.7.23); glucosamine-1-phosphate N-acetyltransferase (EC 2.3.1.157). Genes: SAMN06264867_10525 (A0A521CPW2)
  N-acetyl-alpha-D-glucosamine 1-phosphate + UTP + H(+) = UDP-N-acetyl-alpha-D-glucosamine + diphosphate [RHEA:13509]
  alpha-D-glucosamine 1-phosphate + acetyl-CoA = N-acetyl-alpha-D-glucosamine 1-phosphate + CoA + H(+) [RHEA:13725]

Pathway: UDP-N-acetyl-alpha-D-glucosamine biosynthesis (nucleotide-sugar biosynthesis) in Halorubrum cibi.
